# Acarbose and validamycin biosynthesis - Corynebacterium pseudotuberculosis Ft_2193/67
KEGG pathway cpsf00525
Organism: Corynebacterium pseudotuberculosis Ft_2193/67 (Prokaryotes > Bacteria > Actinomycetota > Corynebacterium)
Projected from a reference pathway through KEGG orthologs, so not all of it need apply to this organism.
Class: Metabolism > Biosynthesis of other secondary metabolites

[Reactions]
- D-Glucose 1-phosphate => dTDP-glucose. dTTP + D-Glucose 1-phosphate <=> Diphosphate + dTDP-glucose (R02328, EC 2.7.7.24). Catalysed by glucose-1-phosphate thymidylyltransferase: CPTC_00430.
- dTDP-glucose => dTDP-4-oxo-6-deoxy-D-glucose. dTDP-glucose <=> dTDP-4-oxo-6-deoxy-D-glucose + H2O (R06513, EC 4.2.1.46). Catalysed by dTDP-glucose 4,6-dehydratase: CPTC_00428.

[Compounds on the reference map, across all species]
D-Glucose 1-phosphate; dTDP-glucose; dTDP-4-amino-4,6-dideoxy-D-glucose; Acarbose; dTDP-4-oxo-6-deoxy-D-glucose; Validamycin A; 2-epi-5-epi-Valiolone; 2-epi-5-epi-Valiolone 7-phosphate; 5-epi-Valiolone 7-phosphate; 5-epi-Valiolone; 2-Keto-5-epi-valiolone; Valienone; Valienone 7-phosphate; Salbostatin; Cetoniacytone A; Validoxylamine A; alpha-D-Sedoheptulopyranose 7-phosphate; Acarbose 7IV-phosphate; 5-epi-Valiolol 7-phosphate; 1-epi-Valienol 7-phosphate; 1,7-Diphospho-1-epi-valienol; NDP-1-epi-valienol 7-phosphate; dTDP-acarviose-7-phosphate; 1-epi-Valienol 1-phosphate; NDP-1-epi-valienol; Salbostatin 6'-phosphate; Validamine 7-phosphate; Validone 7-phosphate; Validoxylamine A 7'-phosphate; 2-Amino-5-epi-valiolone; 2-Aminovalienone; Cetoniacytone B; Validamycin B; Valienol 1-phosphate; GDP-valienol; Valienol 7-phosphate

[Related pathways]
- Pentose phosphate pathway; Amino sugar and nucleotide sugar metabolism
